TRNA-queuosine biosynthesis in Bergeriella denitrificans

Class: tRNA modification. Proteins placed by automatic annotation (unreviewed entries).

Member: preQ1 synthase (EC 1.7.1.13). Genes: queF (NCTC10295_01805, A0A378UI46)
  7-aminomethyl-7-carbaguanine + 2 NADP(+) = 7-cyano-7-carbaguanine + 2 NADPH + 3 H(+) [RHEA:13409]
Member: tRNA-guanosine(34) preQ1 transglycosylase (EC 2.4.2.29). Genes: tgt (NCTC10295_00969, A0A378UFM7)
  7-aminomethyl-7-carbaguanine + guanosine(34) in tRNA = 7-aminomethyl-7-carbaguanosine(34) in tRNA + guanine [RHEA:24104]
Member: S-adenosylmethionine:tRNA ribosyltransferase-isomerase (EC 2.4.99.17). Genes: queA (NCTC10295_00100, A0A378UDJ6)
  7-aminomethyl-7-carbaguanosine(34) in tRNA + S-adenosyl-L-methionine = epoxyqueuosine(34) in tRNA + adenine + L-methionine + 2 H(+) [RHEA:32155]
Member: epoxyqueuosine reductase (EC 1.17.99.6). Genes: queH (NCTC10295_01005, A0A378UFU2)
  epoxyqueuosine(34) in tRNA + AH2 = queuosine(34) in tRNA + A + H2O [RHEA:32159]
